Biotin biosynthesis in Permianibacter aggregans HW001

Genome GCF_009756665.1 (Gammaproteobacteria); 6 of 8 orthologous groups present.

- UbiE, Ubiquinone/menaquinone biosynthesis C-methylase UbiE/MenG (COG2226): E2H98_RS00305 (WP_133592943.1, 225 aa), E2H98_RS03925 (WP_133588017.1, 239 aa), E2H98_RS04380 (WP_133591569.1, 325 aa), E2H98_RS05660 (WP_198325246.1, 241 aa), E2H98_RS09185 (WP_133592248.1, 270 aa), E2H98_RS10705 (WP_133589380.1, 250 aa), E2H98_RS11095 (WP_157591356.1, 248 aa), E2H98_RS11765 (WP_133593302.1, 291 aa), E2H98_RS12885 (WP_133588863.1, 300 aa), E2H98_RS15415 (WP_133590421.1, 274 aa)
- CypX, Cytochrome P450 (COG2124; EC 1.14.14.46): E2H98_RS15060 (WP_133590028.1, 457 aa)
- BioF, 7-keto-8-aminopelargonate synthetase (COG0156; EC 2.3.1.47): E2H98_RS06915 (WP_133588554.1, 396 aa), E2H98_RS12875 (WP_133588867.1, 390 aa)
- BioA, Adenosylmethionine-8-amino-7-oxononanoate aminotransferase (COG0161; EC 2.6.1.62): E2H98_RS12240 (WP_133589108.1, 448 aa), E2H98_RS17500 (WP_133586995.1, 439 aa), E2H98_RS17550 (WP_232475430.1, 455 aa)
- BioD, Dethiobiotin synthetase (COG0132; EC 6.3.3.3): E2H98_RS12890 (WP_133588861.1, 224 aa)
- BirA2, Biotin-protein ligase (COG0340; EC 6.3.4.15): E2H98_RS05835 (WP_133593838.1, 326 aa)
Not found in this genome: BioW (COG1424), BioB (COG0502)
